A KEGG organism pathway
Organism: Isoptericola dokdonensis (Prokaryotes > Bacteria > Actinomycetota > Isoptericola)
Genes are placed on KEGG's reference pathway by orthology. The organism may not use every step.

[Reactions]
  L-Aspartate => 4-Phospho-L-aspartate. ATP + L-Aspartate <=> ADP + 4-Phospho-L-aspartate (R00480, EC 2.7.2.4). Catalysed by aspartate kinase: ask (I598_2925).
  Sulfate => Adenylyl sulfate. ATP + Sulfate <=> Diphosphate + Adenylyl sulfate (R00529, EC 2.7.7.4). Catalysed by sulfate adenylyltransferase subunit 1: cysNC (I598_3348); sulfate adenylyltransferase subunit 2: cysD (I598_3347); sulfate adenylyltransferase: cysC (I598_3345).
  Pyruvate + L-Aspartate 4-semialdehyde => (2S,4S)-4-Hydroxy-2,3,4,5-tetrahydrodipicolinate. L-Aspartate 4-semialdehyde + Pyruvate <=> (2S,4S)-4-Hydroxy-2,3,4,5-tetrahydrodipicolinate + H2O (R10147, EC 4.3.3.7). Catalysed by 4-hydroxy-tetrahydrodipicolinate synthase: dapA (I598_1027).
  (2S,4S)-4-Hydroxy-2,3,4,5-tetrahydrodipicolinate => 2,3,4,5-Tetrahydrodipicolinate. 2,3,4,5-Tetrahydrodipicolinate + NAD+ + H2O <=> (2S,4S)-4-Hydroxy-2,3,4,5-tetrahydrodipicolinate + NADH + H+ (R04198, EC 1.17.1.8). Catalysed by 4-hydroxy-tetrahydrodipicolinate reductase: dapB (I598_1041).
  (2S,4S)-4-Hydroxy-2,3,4,5-tetrahydrodipicolinate => 2,3,4,5-Tetrahydrodipicolinate. 2,3,4,5-Tetrahydrodipicolinate + NADP+ + H2O <=> (2S,4S)-4-Hydroxy-2,3,4,5-tetrahydrodipicolinate + NADPH + H+ (R04199, EC 1.17.1.8). Catalysed by 4-hydroxy-tetrahydrodipicolinate reductase: dapB.

[Other genes on the map]
  asd (I598_2926): Aspartate-semialdehyde dehydrogenase [K00133; EC 1.2.1.11]

This pathway is Monobactam biosynthesis - Isoptericola dokdonensis.
KEGG pathway ido00261
Class: Metabolism > Biosynthesis of other secondary metabolites
